Organism: Allokutzneria albata. Proteins placed by automatic annotation (unreviewed entries).

Sub-pathway: 2-oxobutanoate from pyruvate
Step 1 of 3: (R)-citramalate synthase (EC 2.3.3.21). Genes: SAMN04489726_4225 (A0A1G9XI86)
  pyruvate + acetyl-CoA + H2O = (3R)-citramalate + CoA + H(+) [RHEA:19045]

Sub-pathway: L-isoleucine from 2-oxobutanoate
Step 1 of 4: acetolactate synthase (EC 2.2.1.6). Genes: SAMN04489726_4239 (A0A1G9XIP9), SAMN04489726_4238 (A0A1G9XIX5)
  2 pyruvate + H(+) = (2S)-2-acetolactate + CO2 [RHEA:25249]
Step 2 of 4: ketol-acid reductoisomerase (NADP(+)) (EC 1.1.1.86); ketol-acid reductoisomerase [NAD(P)(+)] (EC 1.1.1.383). Genes: ilvC (SAMN04489726_4237, A0A1G9XIT6)
  (2R)-2,3-dihydroxy-3-methylbutanoate + NADP(+) = (2S)-2-acetolactate + NADPH + H(+) [RHEA:22068]
  (2R,3R)-2,3-dihydroxy-3-methylpentanoate + NADP(+) = (S)-2-ethyl-2-hydroxy-3-oxobutanoate + NADPH + H(+) [RHEA:13493]
Step 3 of 4: dihydroxy-acid dehydratase (EC 4.2.1.9). Genes: ilvD (SAMN04489726_4241, A0A1G9XJT1)
  (2R)-2,3-dihydroxy-3-methylbutanoate = 3-methyl-2-oxobutanoate + H2O [RHEA:24809]
  (2R,3R)-2,3-dihydroxy-3-methylpentanoate = (S)-3-methyl-2-oxopentanoate + H2O [RHEA:27694]
Step 4 of 4: branched-chain-amino-acid transaminase (EC 2.6.1.42). Genes: SAMN04489726_7328 (A0A1H0CNS1)
  L-leucine + 2-oxoglutarate = 4-methyl-2-oxopentanoate + L-glutamate [RHEA:18321]
  L-isoleucine + 2-oxoglutarate = (S)-3-methyl-2-oxopentanoate + L-glutamate [RHEA:24801]
  L-valine + 2-oxoglutarate = 3-methyl-2-oxobutanoate + L-glutamate [RHEA:24813]

Not placed at a step:
Other members. Genes: SAMN04489726_4953 (A0A1G9YQL0)

Pathway: L-isoleucine biosynthesis (amino-acid biosynthesis) in Allokutzneria albata.
